Organism: Actinidia chinensis

Inferred computationally, by protein orthology, from the curated rice pathway; names of forms and residue numbers follow that pathway's proteins.

Steps in order:

1. Proline dehydrogenase
Inputs: FAD + L-Pro
Outputs: FADH2 + 1PYR-5COOH
Compartment: mitochondrial matrix
Enzyme or catalyst: Homologues of Proline dehydrogenase, proline dehydrogenase activity (EC 1.5.5.2)
Where:
  L-Pro = L-proline zwitterion
  1PYR-5COOH = (S)-1-pyrroline-5-carboxylate
  Homologues of Proline dehydrogenase = any of CEY00_Acc02254, CEY00_Acc30819, CEY00_Acc05841
Next: step 2

2. 1-pyrroline-5-carboxylate dehydrogenase
Inputs: H2O + 1PYR-5COOH [mitochondrial matrix] + NAD+ [mitochondrial matrix]
Outputs: NADH [mitochondrial matrix] + L-Glu [mitochondrial matrix]
Enzyme or catalyst: Aldehyde dehydrogenase [mitochondrial matrix], L-glutamate gamma-semialdehyde dehydrogenase (NAD+) activity (EC 1.2.1.88)
Where:
  L-Glu = L-glutamate(1-)
  Aldehyde dehydrogenase = any of CEY00_Acc27007, Homologues of Aldehyde dehydrogenase, CEY00_Acc18819
  Homologues of Aldehyde dehydrogenase = any of CEY00_Acc29800, CEY00_Acc18155

Members (7): CEY00_Acc02254, CEY00_Acc05841, CEY00_Acc18155, CEY00_Acc18819, CEY00_Acc27007, CEY00_Acc29800, CEY00_Acc30819

Pathway: Proline degradation
Plant Reactome R-ACH-1119337; GO: L-proline catabolic process (GO:0006562)

Part of: Amino acid catabolism